# Biotin metabolism - Thermothielavioides terrestris
KEGG pathway ttt00780
Organism: Thermothielavioides terrestris (Eukaryotes > Fungi > Ascomycetes > Sordariomycetes)
Derived from the reference map by orthology, which does not show that the pathway is active here.
Class: Metabolism > Metabolism of cofactors and vitamins

[Reactions]
* Malonyl-[acp] methyl ester => 3-Ketoglutaryl-[acp] methyl ester. Malonyl-[acp] methyl ester + Malonyl-[acyl-carrier protein] <=> 3-Ketoglutaryl-[acp] methyl ester + CO2 + Acyl-carrier protein (R10115, EC 2.3.1.179). Catalysed by 3-oxoacyl-[acyl-carrier-protein] synthase II: THITE_13940, THITE_2119781.
* 3-Ketoglutaryl-[acp] methyl ester => 3-Hydroxyglutaryl-[acp] methyl ester. 3-Ketoglutaryl-[acp] methyl ester + NADPH + H+ <=> 3-Hydroxyglutaryl-[acp] methyl ester + NADP+ (R10116, EC 1.1.1.100). Catalysed by 3-oxoacyl-[acyl-carrier protein] reductase: THITE_2024785, THITE_2082061, THITE_2130018.
* Glutaryl-[acp] methyl ester => 3-Ketopimeloyl-[acp] methyl ester. Glutaryl-[acp] methyl ester + Malonyl-[acyl-carrier protein] <=> 3-Ketopimeloyl-[acp] methyl ester + CO2 + Acyl-carrier protein (R10119, EC 2.3.1.179). Catalysed by 3-oxoacyl-[acyl-carrier-protein] synthase II: THITE_13940, THITE_2119781.
* 3-Ketopimeloyl-[acp] methyl ester => 3-Hydroxypimeloyl-[acp] methyl ester. 3-Ketopimeloyl-[acp] methyl ester + NADPH + H+ <=> 3-Hydroxypimeloyl-[acp] methyl ester + NADP+ (R10120, EC 1.1.1.100). Catalysed by 3-oxoacyl-[acyl-carrier protein] reductase: THITE_2024785, THITE_2082061, THITE_2130018.
* 8-Amino-7-oxononanoate => 7,8-Diaminononanoate. S-Adenosyl-L-methionine + 8-Amino-7-oxononanoate <=> S-Adenosyl-4-methylthio-2-oxobutanoate + 7,8-Diaminononanoate (R03231, EC 2.6.1.62). Catalysed by bifunctional dethiobiotin synthetase / spermidine---8-amino-7-oxononanoate transaminase: THITE_2058801.
* 7,8-Diaminononanoate => Dethiobiotin. ATP + 7,8-Diaminononanoate + CO2 <=> ADP + Orthophosphate + Dethiobiotin (R03182, EC 6.3.3.3). Catalysed by bifunctional dethiobiotin synthetase / spermidine---8-amino-7-oxononanoate transaminase: THITE_2058801.
* Dethiobiotin => Biotin. Dethiobiotin + Sulfur donor + 2 S-Adenosyl-L-methionine + 2 e- + 2 H+ <=> Biotin + 2 L-Methionine + 2 5'-Deoxyadenosine (R01078, EC 2.8.1.6). Catalysed by biotin synthase: THITE_2117874.
* 8-Amino-7-(carboxyamino)nonanoate => Dethiobiotin. 8-Amino-7-(carboxyamino)nonanoate + ATP <=> Dethiobiotin + ADP + Orthophosphate (R12934, EC 6.3.3.3). Catalysed by bifunctional dethiobiotin synthetase / spermidine---8-amino-7-oxononanoate transaminase: THITE_2058801.
* 8-Amino-7-oxononanoate => 7,8-Diaminononanoate. Spermidine + 8-Amino-7-oxononanoate <=> N-(3-Aminopropyl)-4-aminobutanal + 7,8-Diaminononanoate (R13517, EC 2.6.1.127). Catalysed by bifunctional dethiobiotin synthetase / spermidine---8-amino-7-oxononanoate transaminase: THITE_2058801.
* Biotin => Biotinyl-5'-AMP. ATP + Biotin <=> Diphosphate + Biotinyl-5'-AMP (R01074, EC 6.3.4.10, 6.3.4.11, 6.3.4.15, 6.3.4.9). Catalysed by biotin---protein ligase: THITE_2110501.
* Biotinyl-5'-AMP => Holo-[carboxylase]. Biotinyl-5'-AMP + Apo-[carboxylase] <=> AMP + Holo-[carboxylase] (R05145, EC 6.3.4.10, 6.3.4.11, 6.3.4.15, 6.3.4.9). Catalysed by biotin---protein ligase: THITE_2110501.
